A KEGG organism pathway
Organism: Tepidimonas sp. HKU77 (Prokaryotes > Bacteria > Betaproteobacteria > Tepidimonas)
The steps and any description are KEGG's general ones. This genome's genes are matched to them by orthology.
Only part of this genome's gene assignments is listed here.

[Reactions]
- Glycine => Glycyl-tRNA(Gly). ATP + Glycine + tRNA(Gly) <=> AMP + Diphosphate + Glycyl-tRNA(Gly) (R03654, EC 6.1.1.14). Catalysed by glycyl-tRNA synthetase alpha chain: glyQ (ACPP3B_07930).
- L-Glutamate => L-Glutamyl-tRNA(Glu). tRNA(Glu) + L-Glutamate + ATP <=> L-Glutamyl-tRNA(Glu) + Diphosphate + AMP (R05578, EC 6.1.1.17). Catalysed by glutamyl-tRNA synthetase: gltX (ACPP3B_10605).

This pathway is Aminoacyl-tRNA biosynthesis - Tepidimonas sp. HKU77.
KEGG pathway tek00970
Class: Genetic Information Processing > Translation
